TRNA-queuosine biosynthesis in Bacillus gaemokensis

Class: tRNA modification. Proteins placed by automatic annotation (unreviewed entries).

Member: preQ1 synthase (EC 1.7.1.13). Genes: queF (BAGA_07760, A0A073K8J9)
  7-aminomethyl-7-carbaguanine + 2 NADP(+) = 7-cyano-7-carbaguanine + 2 NADPH + 3 H(+) [RHEA:13409]
Member: tRNA-guanosine(34) preQ1 transglycosylase (EC 2.4.2.29). Genes: tgt (BAGA_03650, A0A073KIM3)
  7-aminomethyl-7-carbaguanine + guanosine(34) in tRNA = 7-aminomethyl-7-carbaguanosine(34) in tRNA + guanine [RHEA:24104]
Member: S-adenosylmethionine:tRNA ribosyltransferase-isomerase (EC 2.4.99.17). Genes: queA (BAGA_03655, A0A073KIT6)
  7-aminomethyl-7-carbaguanosine(34) in tRNA + S-adenosyl-L-methionine = epoxyqueuosine(34) in tRNA + adenine + L-methionine + 2 H(+) [RHEA:32155]
Member: epoxyqueuosine reductase (EC 1.17.99.6). Genes: queG (BAGA_09660, A0A073KLZ8)
  epoxyqueuosine(34) in tRNA + AH2 = queuosine(34) in tRNA + A + H2O [RHEA:32159]
